Caprolactam degradation - Corallococcus exiguus
KEGG pathway cexi00930
Organism: Corallococcus exiguus (Prokaryotes > Bacteria > Myxococcota > Corallococcus)
Derived from the reference map by orthology, which does not show that the pathway is active here.
Class: Metabolism > Xenobiotics biodegradation and metabolism

Reactions:
5-Carboxy-2-pentenoyl-CoA => (3S)-3-Hydroxyadipyl-CoA. 5-Carboxy-2-pentenoyl-CoA + H2O <=> (3S)-3-Hydroxyadipyl-CoA (R06942, EC 4.2.1.17). Catalysed by 3-hydroxyacyl-CoA dehydrogenase / enoyl-CoA hydratase / 3-hydroxybutyryl-CoA epimerase: fadJ (ACN6A2_06055), ACN6A2_06205.
(3S)-3-Hydroxyadipyl-CoA => 3-Oxoadipyl-CoA. (3S)-3-Hydroxyadipyl-CoA + NAD+ <=> 3-Oxoadipyl-CoA + NADH + H+ (R06941, EC 1.1.1.35). Catalysed by 3-hydroxyacyl-CoA dehydrogenase / enoyl-CoA hydratase / 3-hydroxybutyryl-CoA epimerase: fadJ, ACN6A2_06205.
